Organism: Zymomonas mobilis subsp. mobilis ZM4 = ATCC 31821. Proteins placed by automatic annotation (unreviewed entries).

Member: glutathione gamma-glutamate hydrolase (EC 3.4.19.13); gamma-glutamyltransferase (EC 2.3.2.2). Genes: ZMO1388 (Q5NMP8)
  an S-substituted glutathione + H2O = an S-substituted L-cysteinylglycine + L-glutamate [RHEA:59468]
  an N-terminal (5-L-glutamyl)-[peptide] + an alpha-amino acid = 5-L-glutamyl amino acid + an N-terminal L-alpha-aminoacyl-[peptide] [RHEA:23904]
  glutathione + H2O = L-cysteinylglycine + L-glutamate [RHEA:28807]

Pathway: glutathione metabolism (sulfur metabolism) in Zymomonas mobilis subsp. mobilis ZM4 = ATCC 31821.
